L-histidine biosynthesis in Streptomyces kanasensis

Class: Amino-acid biosynthesis. Proteins placed by automatic annotation (unreviewed entries).

Sub-pathway: L-histidine from 5-phospho-alpha-D-ribose 1-diphosphate
Step 1 of 9: ATP phosphoribosyltransferase (EC 2.4.2.17). Genes: hisG (ATE80_05830, A0A117IWP4)
  1-(5-phospho-beta-D-ribosyl)-ATP + diphosphate = 5-phospho-alpha-D-ribose 1-diphosphate + ATP [RHEA:18473]
Step 2 of 9: phosphoribosyl-ATP diphosphatase (EC 3.6.1.31). Genes: hisE (ATE80_05835, A0A117IX71)
  1-(5-phospho-beta-D-ribosyl)-ATP + H2O = 1-(5-phospho-beta-D-ribosyl)-5'-AMP + diphosphate + H(+) [RHEA:22828]
Step 3 of 9: phosphoribosyl-AMP cyclohydrolase (EC 3.5.4.19); phosphoribosyl-ATP diphosphatase (EC 3.6.1.31). Genes: hisI (ATE80_10210, A0A100Y753)
  1-(5-phospho-beta-D-ribosyl)-5'-AMP + H2O = 1-(5-phospho-beta-D-ribosyl)-5-[(5-phospho-beta-D-ribosylamino)methylideneamino]imidazole-4-carboxamide [RHEA:20049]
  1-(5-phospho-beta-D-ribosyl)-ATP + H2O = 1-(5-phospho-beta-D-ribosyl)-5'-AMP + diphosphate + H(+) [RHEA:22828]
Step 4 of 9: 1-(5-phosphoribosyl)-5-[(5-phosphoribosylamino)methylideneamino]imidazole-4-carboxamide isomerase (EC 5.3.1.16); phosphoribosylanthranilate isomerase (EC 5.3.1.24). Genes: priA (ATE80_10190, A0A117IWY5)
  1-(5-phospho-beta-D-ribosyl)-5-[(5-phospho-beta-D-ribosylamino)methylideneamino]imidazole-4-carboxamide = 5-[(5-phospho-1-deoxy-D-ribulos-1-ylimino)methylamino]-1-(5-phospho-beta-D-ribosyl)imidazole-4-carboxamide [RHEA:15469]
  N-(5-phospho-beta-D-ribosyl)anthranilate = 1-(2-carboxyphenylamino)-1-deoxy-D-ribulose 5-phosphate [RHEA:21540]
Step 5 of 9: imidazole glycerol-phosphate synthase (EC 4.3.2.10). Genes: hisF (ATE80_10200, A0A100Y758)
  5-[(5-phospho-1-deoxy-D-ribulos-1-ylimino)methylamino]-1-(5-phospho-beta-D-ribosyl)imidazole-4-carboxamide + L-glutamine = D-erythro-1-(imidazol-4-yl)glycerol 3-phosphate + 5-amino-1-(5-phospho-beta-D-ribosyl)imidazole-4-carboxamide + L-glutamate + H(+) [RHEA:24793]
Step 5 of 9: imidazole glycerol-phosphate synthase (EC 4.3.2.10); glutaminase (EC 3.5.1.2). Genes: hisH (ATE80_10185, A0A117IWZ2)
  5-[(5-phospho-1-deoxy-D-ribulos-1-ylimino)methylamino]-1-(5-phospho-beta-D-ribosyl)imidazole-4-carboxamide + L-glutamine = D-erythro-1-(imidazol-4-yl)glycerol 3-phosphate + 5-amino-1-(5-phospho-beta-D-ribosyl)imidazole-4-carboxamide + L-glutamate + H(+) [RHEA:24793]
  L-glutamine + H2O = L-glutamate + NH4(+) [RHEA:15889]
Step 6 of 9: imidazoleglycerol-phosphate dehydratase (EC 4.2.1.19). Genes: hisB (ATE80_10175, A0A117IWI2)
  D-erythro-1-(imidazol-4-yl)glycerol 3-phosphate = 3-(imidazol-4-yl)-2-oxopropyl phosphate + H2O [RHEA:11040]
Step 7 of 9: histidinol-phosphate transaminase (EC 2.6.1.9). Genes: hisC (ATE80_10170, A0A100Y759)
  L-histidinol phosphate + 2-oxoglutarate = 3-(imidazol-4-yl)-2-oxopropyl phosphate + L-glutamate [RHEA:23744]
Step 9 of 9: histidinol dehydrogenase (EC 1.1.1.23). Genes: hisD (ATE80_10165, A0A124ECW9)
  L-histidinol + 2 NAD(+) + H2O = L-histidine + 2 NADH + 3 H(+) [RHEA:20641]
